# Xylene degradation - Acididesulfobacillus acetoxydans
KEGG pathway aacx00622
Organism: Acididesulfobacillus acetoxydans (Prokaryotes > Bacteria > Clostridia > Acididesulfobacillus)
Projected from a reference pathway through KEGG orthologs, so not all of it need apply to this organism.
Class: Metabolism > Xenobiotics biodegradation and metabolism

Reactions
* 2-Hydroxy-2,4-pentadienoate => 4-Hydroxy-2-oxopentanoate. 2-Hydroxy-2,4-pentadienoate + H2O <=> 4-Hydroxy-2-oxopentanoate (R02601, EC 4.2.1.80). Catalysed by 2-keto-4-pentenoate hydratase: DEACI_1573.
* 4-Hydroxy-2-oxopentanoate => Pyruvate + Acetaldehyde. Acetaldehyde + Pyruvate <=> 4-Hydroxy-2-oxopentanoate (R00750, EC 4.1.3.39). Catalysed by 4-hydroxy 2-oxovalerate aldolase: DEACI_1575.
* Acetaldehyde <=> Acetyl-CoA. Acetaldehyde + CoA + NAD+ <=> Acetyl-CoA + NADH + H+ (R00228, EC 1.2.1.10). Catalysed by acetaldehyde dehydrogenase: DEACI_1574.
* 2-Hydroxy-5-methyl-cis,cis-muconate <=> 2-Oxo-5-methyl-cis-muconate (R05389, EC 5.3.2.6). Catalysed by 4-oxalocrotonate tautomerase: DEACI_2286, DEACI_1327.
